MapMan bin: Protein biosynthesis > organelle machinery > plastidial ribosome biogenesis > small ribosomal subunit proteome > component cS23
Species: Marchantia polymorpha
Database: MapMan bin assignment (MapMan store resource 538)
Identifier: 17.6.2.3.23
Parent bin: Protein biosynthesis > organelle machinery > plastidial ribosome biogenesis > small ribosomal subunit proteome

Genes assigned to this bin (1):
- mapoly0026s0019
